One subsystem of AGORA2 Roseburia faecis M72, a genome-scale metabolic model of Roseburia faecis M72, version 2.01: 3 reactions and 5 genes.

1. AMP,sulfite:(FAD) oxidoreductase, EC 1.8.99.2
   AMP + FAD + 2 H+ + Sulfite <=> 5-adenylyl sulfate(2-) + FADH2  (cytosol)
   Genes: M72_RS03890 and M72_RS03895

2. Sulfate adenyltransferase, EC 2.7.7.4
   ATP + GTP + H2O + sulfate => 5-adenylyl sulfate(2-) + GDP + phosphate + Diphosphate  (cytosol)
   Genes: M72_RS03905 and M72_RS03900

3. Thioredoxin reductase (EC 1.8.1.9)
   H+ + NADPH + Oxidized thioredoxin <=> NADP+ + Reduced thioredoxin  (cytosol)
   Genes: M72_RS03950

Subsystem: Sulfur metabolism